Organism: Bacillus infantis NRRL B-14911. Proteins placed by automatic annotation (unreviewed entries).

Sub-pathway: L-cysteine from L-serine
Step 1 of 2: serine O-acetyltransferase (EC 2.3.1.30). Genes: N288_00635 (U5L4L2)
  L-serine + acetyl-CoA = O-acetyl-L-serine + CoA [RHEA:24560]
Step 2 of 2: cysteine synthase (EC 2.5.1.47). Genes: N288_00455 (U5L4A9), N288_20065 (U5L4E2)
  O-acetyl-L-serine + hydrogen sulfide = L-cysteine + acetate [RHEA:14829]

Pathway: L-cysteine biosynthesis (amino-acid biosynthesis) in Bacillus infantis NRRL B-14911.
